Glycosylphosphatidylinositol-anchor biosynthesis in Toxostoma redivivum

Class: Glycolipid biosynthesis. Proteins placed by automatic annotation (unreviewed entries).

Member: phosphatidylinositol N-acetylglucosaminyltransferase (EC 2.4.1.198). Genes: Piga (TOXRED_R06860, A0A7K5IVJ7)
  a 1,2-diacyl-sn-glycero-3-phospho-(1D-myo-inositol) + UDP-N-acetyl-alpha-D-glucosamine = a 6-(N-acetyl-alpha-D-glucosaminyl)-1-(1,2-diacyl-sn-glycero-3-phospho)-1D-myo-inositol + UDP + H(+) [RHEA:14789]
Other members. Genes: Pigh (TOXRED_R08099, A0A7K5IG82), Pigx (TOXRED_R09109, A0A7K5IJH8), Pigg (TOXRED_R05970, A0A7K5IJX4), Pigc (TOXRED_R07351, A0A7K5IQU5), Pigp (TOXRED_R01349, A0A7K5IU17), Pigv (TOXRED_R10250, A0A7K5IX12), Pigs (TOXRED_R07583, A0A7K5IX40), Pigo (TOXRED_R04192, A0A7K5J2U1), Pigl (TOXRED_R12571, A0A7K5J7U7), Pigw (TOXRED_R04061, A0A7K5J9I8), Pign (TOXRED_R03883, A0A7K5J9R1), Pigk (TOXRED_R14509, A0A7K5JCX3), Pigu (TOXRED_R14011, A0A7K5JET0), Pigf (TOXRED_R12506, A0A7K5JHP8)
